A KEGG organism pathway
Organism: Halomonas huangheensis (Prokaryotes > Bacteria > other Gammaproteobacteria > Halomonas)
Projected from a reference pathway through KEGG orthologs, so not all of it need apply to this organism.

[Reactions]
epsilon-Caprolactone => 6-Hydroxyhexanoic acid. epsilon-Caprolactone + H2O <=> 6-Hydroxyhexanoic acid (R03751, EC 3.1.1.17). Catalysed by gluconolactonase: AR456_03970, AR456_05305.
5-Carboxy-2-pentenoyl-CoA => (3S)-3-Hydroxyadipyl-CoA. 5-Carboxy-2-pentenoyl-CoA + H2O <=> (3S)-3-Hydroxyadipyl-CoA (R06942, EC 4.2.1.17). Catalysed by 3-hydroxyacyl-CoA dehydrogenase / enoyl-CoA hydratase / 3-hydroxybutyryl-CoA epimerase / enoyl-CoA isomerase: fadB (AR456_05670).
(3S)-3-Hydroxyadipyl-CoA => 3-Oxoadipyl-CoA. (3S)-3-Hydroxyadipyl-CoA + NAD+ <=> 3-Oxoadipyl-CoA + NADH + H+ (R06941, EC 1.1.1.35). Catalysed by 3-hydroxyacyl-CoA dehydrogenase / enoyl-CoA hydratase / 3-hydroxybutyryl-CoA epimerase / enoyl-CoA isomerase: fadB.

Name of this pathway: Caprolactam degradation - Halomonas huangheensis
KEGG pathway hhu00930
Class: Metabolism > Xenobiotics biodegradation and metabolism
